Glycerophospholipid metabolism in Anas platyrhynchos platyrhynchos

Class: Membrane lipid metabolism. Proteins placed by automatic annotation (unreviewed entries).

Member: glycerone-phosphate O-acyltransferase (EC 2.3.1.42). Genes: GNPAT (U3J074)
  dihydroxyacetone phosphate + an acyl-CoA = a 1-acylglycerone 3-phosphate + CoA [RHEA:17657]
  dihydroxyacetone phosphate + hexadecanoyl-CoA = 1-hexadecanoylglycerone 3-phosphate + CoA [RHEA:40715]
Member: glycerone-phosphate O-acyltransferase (EC 2.3.1.42). Genes: GNPAT (A0A493T8C9)
  dihydroxyacetone phosphate + hexadecanoyl-CoA = 1-hexadecanoylglycerone 3-phosphate + CoA [RHEA:40715]
  dihydroxyacetone phosphate + an acyl-CoA = a 1-acylglycerone 3-phosphate + CoA [RHEA:17657]
